A KEGG organism pathway
Organism: Cryptomeria japonica (Japanese cedar) (Eukaryotes > Plants > other Seed plants > Cypress family)
Projected from a reference pathway through KEGG orthologs, so not all of it need apply to this organism.

[Genes]
* 131028304: heat shock 70 kDa protein 5 [K03283]
* 131029357: heat shock cognate 70 kDa protein [K03283]
* 131037349: heat shock cognate 70 kDa protein [K03283]
* 131048822: heat shock cognate 70 kDa protein [K03283]
* 131053652: heat shock 70 kDa protein 4 [K03283]
* 131055711: heat shock cognate 70 kDa protein isoform X1 [K03283]
* 131077812: heat shock cognate 70 kDa protein [K03283]
* 131079628: heat shock cognate 70 kDa protein 2 [K03283]
* 131855769: uncharacterized protein LOC131855769 [K03283]
* 131858676: heat shock cognate 70 kDa protein-like [K03283]
* 131034795: SNW/SKI-interacting protein A [K06063]
* 131044801: peptidyl-prolyl isomerase H (cyclophilin H) [K09567; EC 5.2.1.8]
* 131030051: pre-mRNA-processing factor 19 [K10599; EC 2.3.2.27]
* 131038347: uncharacterized protein LOC131038347 [K11086]
* 131034658: small nuclear ribonucleoprotein SmD1a [K11087]
* 131026768: small nuclear ribonucleoprotein D3 [K11088]
* 131046573: U1 small nuclear ribonucleoprotein A [K11091]
* 131074508: U2 small nuclear ribonucleoprotein A' [K11092]
* 131071513: U1 small nuclear ribonucleoprotein 70kDa [K11093]
* 131038972: U2 small nuclear ribonucleoprotein B'' [K11094]
* 131044101: U1 small nuclear ribonucleoprotein C [K11095]
* 131075396: uncharacterized protein LOC131075396 [K11097]
* 131040254: small nuclear ribonucleoprotein F [K11098]
* 131031360: U4/U6.U5 tri-snRNP-associated protein 1 [K11984]
* 131060410: U6 snRNA-associated Sm-like protein LSm2 [K12621]
* 131073018: U6 snRNA-associated Sm-like protein LSm3 [K12622]
* 131051128: U6 snRNA-associated Sm-like protein LSm4 [K12623]
* 131036024: U6 snRNA-associated Sm-like protein LSm5 [K12624]
* 131070176: U6 snRNA-associated Sm-like protein LSm6 [K12625]
* 131027070: U4/U6 small nuclear ribonucleoprotein PRP4 [K12662]
* 131060936: peptidyl-prolyl cis-trans isomerase-like 1 [K12733; EC 5.2.1.8]
* 131028627: pre-mRNA-splicing factor ATP-dependent RNA helicase DHX16 [K12813; EC 5.6.2.6]
* 131076624: pre-mRNA-splicing factor ATP-dependent RNA helicase DHX38/PRP16 [K12815; EC 5.6.2.6]
* 131035759: pre-mRNA-processing factor 17 [K12816]
* 131069031: pre-mRNA-splicing factor 18 [K12817]
* 131032097: probable pre-mRNA-splicing factor ATP-dependent RNA helicase DEAH4 isoform X1 [K12818; EC 5.6.2.6]
* 131050727: pre-mRNA-processing protein 40A isoform X1 [K12821]
* 131034648: RNA-binding protein 25 [K12822]
* 131069521: transcription elongation regulator 1 [K12824]
* 131053089: splicing factor 3A subunit 2 [K12826]
* 131049470: splicing factor 3A subunit 3 [K12827]
* 131066621: splicing factor 3B subunit 2 [K12829]
* 131036470: spliceosome-associated protein 130 A [K12830]
* 131046196: splicing factor 3B subunit 5 [K12832]
* 131060800: pre-mRNA branch site protein p14 [K12833]
* 131065553: ATP-dependent RNA helicase DDX42 [K12835; EC 5.6.2.7]
* 131069527: survival of motor neuron-related-splicing factor 30 [K12839]
* 131048129: splicing factor 45 [K12840]
* 131027725: protein RDM16 isoform X1 [K12843]
* 131034555: U4/U6 small nuclear ribonucleoprotein PRP31 [K12844]
* 131038952: uncharacterized protein LOC131038952 [K12845]
* 131061061: U4/U6.U5 tri-snRNP-associated protein 3 [K12846]
* 131041409: U4/U6.U5 tri-snRNP-associated protein 2 [K12847]
* 131076213: pre-mRNA-splicing factor 38A [K12849]
* 131052082: pre-mRNA-splicing factor 38B [K12850]
* 131075647: 116 kDa U5 small nuclear ribonucleoprotein component [K12852]
* 131068438: pre-mRNA-splicing helicase BRR2 [K12854; EC 5.6.2.6]
* 131028884: pre-mRNA-processing factor 6 [K12855]
* 131068474: pre-mRNA-processing factor 8 [K12856]
* 131078812: Prp8 binding protein [K12857]
* 131049285: pre-mRNA-splicing factor SPF27 [K12861]
* 131029688: pleiotropic regulator 1 [K12862]
* 131064975: protein CWC15 [K12863]
* 131060717: beta-catenin-like protein 1 [K12864]
* 131073819: polyglutamine-binding protein 1 [K12865]
* 131077991: pre-mRNA-splicing factor SYF1 [K12867]
* 131039330: pre-mRNA-splicing factor SYF2 [K12868]
* 131062886: uncharacterized protein LOC131062886 [K12869]
* 131074849: pre-mRNA-splicing factor ISY1 [K12870]
* 131070500: coiled-coil domain-containing protein 12 [K12871]
* 131069099: pre-mRNA-splicing factor RBM22/SLT11 [K12872]
* 131030502: bud site selection protein 31 [K12873]
* 131032496: intron-binding protein aquarius [K12874]
* 131039211: apoptotic chromatin condensation inducer in the nucleus [K12875]
* 131069049: protein mago nashi [K12877]
* 131035663: THO complex subunit 1 [K12878]
* 131061590: THO complex subunit 2 [K12879]
* 131059916: THO complex subunit 3 [K12880]
* 131073961: nuclear cap-binding protein subunit 1 [K12882]
* 131029973: nuclear cap-binding protein subunit 2 [K12883]
* 131039483: serine/arginine-rich splicing factor RS31 [K12893]
* 131061273: serine/arginine-rich splicing factor RS31 isoform X1 [K12893]
* 131056541: serine/arginine-rich splicing factor RSZ21A isoform X1 [K12896]
* 131072128: ATP-dependent RNA helicase [K13025; EC 5.6.2.7]
* 131040829: RNA-binding protein FUS [K13098]
* 131077931: pre-mRNA-splicing factor CWC26 [K13106]
* 131055598: RNA-binding motif protein, X-linked 2 [K13107]
* 131061082: smad nuclear-interacting protein 1 [K13108]
* 131063771: THO complex subunit 5 [K13174]
* 131033541: THO complex subunit 6 [K13175]
* 131036327: THO complex subunit 7 [K13176]
* 131053716: U2 spliceosomal RNA [K14277]
* 131069779: U2 spliceosomal RNA [K14277]
* 131080070: U2 spliceosomal RNA [K14277]
* 131860428: U2 spliceosomal RNA [K14277]
* 131057449: U5 spliceosomal RNA [K14279]
* 131066514: U5 spliceosomal RNA [K14279]
* 131075995: U5 spliceosomal RNA [K14279]
* 131077592: U5 spliceosomal RNA [K14279]
* 131078643: U5 spliceosomal RNA [K14279]
* 131078644: U5 spliceosomal RNA [K14279]
* 131078645: U5 spliceosomal RNA [K14279]
* 131078649: U5 spliceosomal RNA [K14279]
* 131856173: U5 spliceosomal RNA [K14279]
* 131874684: U5 spliceosomal RNA [K14279]
* 131071985: pre-mRNA-splicing factor CWC25 [K28450]
* 131038928: splicing factor YJU2 [K28527]

The pathway described above: Spliceosome - Cryptomeria japonica (Japanese cedar)
KEGG pathway cjf03040
Class: Genetic Information Processing > Transcription
